# RNA processing > pre-mRNA splicing > spliceosome assembly and disassembly

Organism: Chenopodium quinoa
Source: MapMan bin assignment (PLAZA 5.0)

RNA processing > pre-mRNA splicing > spliceosome assembly and disassembly > RNA helicase activities (17):
AUR62008074, AUR62012474, AUR62024846, AUR62024847, AUR62028651, AUR62029966, AUR62031600, AUR62031727, AUR62032372, AUR62032373, LOC110686106, LOC110700686, LOC110712583, LOC110718258, LOC110721772, LOC110726352, LOC110729157

RNA processing > pre-mRNA splicing > spliceosome assembly and disassembly > assembly factor (GEMIN2) (2):
AUR62030033, LOC110717630

RNA processing > pre-mRNA splicing > spliceosome assembly and disassembly > Intron-Lariat Spliceosome (ILS) complex (8):
AUR62033048, AUR62042759, AUR62024879, LOC110734249, AUR62031081, LOC110704510, LOC110693676, LOC110713530

Identifier: 16.2.7
Parent bin: RNA processing > pre-mRNA splicing
Child terms with annotated genes: RNA processing > pre-mRNA splicing > spliceosome assembly and disassembly > RNA helicase activities (17); RNA processing > pre-mRNA splicing > spliceosome assembly and disassembly > assembly factor (GEMIN2) (2); RNA processing > pre-mRNA splicing > spliceosome assembly and disassembly > Intron-Lariat Spliceosome (ILS) complex (8)
